# Cell wall organisation > pectin > rhamnogalacturonan I > modification and degradation

Organism: Arabidopsis thaliana
Source: MapMan bin assignment (PLAZA 5.0)

Cell wall organisation > pectin > rhamnogalacturonan I > modification and degradation > rhamnogalacturonan-I galactose oxidase (RUBY) (2):
AT1G75620, AT1G19900

Cell wall organisation > pectin > rhamnogalacturonan I > modification and degradation > rhamnogalacturonan-I O-acetyltransferase (TBL) (2):
- TBL10 (trichome birefringence-like protein (DUF828))
- TBL11 (TRICHOME BIREFRINGENCE-LIKE 11)

Cell wall organisation > pectin > rhamnogalacturonan I > modification and degradation > beta-galactosidase (BGAL) (15):
- BGAL15 (beta-galactosidase 15)
- BGAL5 (beta-galactosidase 5)
- AT2G16730 (glycosyl hydrolase family 35 protein)
- BGAL3 (beta-galactosidase 3)
- BGAL9 (beta galactosidase 9)
- BGAL1 (beta galactosidase 1)
- BGAL4 (beta-galactosidase 4)
- MUM2 (Glycosyl hydrolase family 35 protein)
- BGAL7 (beta-galactosidase 7)
- BGAL17 (beta-galactosidase 17)
- BGAL2 (beta-galactosidase 2)
- BGAL11 (beta-galactosidase 11)
- BGAL14 (beta-galactosidase 14)
- BGAL12 (beta-galactosidase 12)
- BGAL8 (beta-galactosidase 8)

Cell wall organisation > pectin > rhamnogalacturonan I > modification and degradation > alpha-L-arabinofuranosidase activities (10):
ASD1, AT5G09700, ASD2, BXL2, BXL1, AT3G19620, BXL3, AT1G78060, XYL4, AT5G10560

Cell wall organisation > pectin > rhamnogalacturonan I > modification and degradation > glycosyltransferase (MUCI70) (2):
AT1G53040 AT1G28240

Identifier: 21.3.2.2
Parent bin: Cell wall organisation > pectin > rhamnogalacturonan I
Child terms with annotated genes: Cell wall organisation > pectin > rhamnogalacturonan I > modification and degradation > rhamnogalacturonan-I galactose oxidase (RUBY) (2); Cell wall organisation > pectin > rhamnogalacturonan I > modification and degradation > rhamnogalacturonan-I O-acetyltransferase (TBL) (2); Cell wall organisation > pectin > rhamnogalacturonan I > modification and degradation > beta-galactosidase (BGAL) (15); Cell wall organisation > pectin > rhamnogalacturonan I > modification and degradation > alpha-L-arabinofuranosidase activities (10); Cell wall organisation > pectin > rhamnogalacturonan I > modification and degradation > glycosyltransferase (MUCI70) (2)
